Organism: Stentor coeruleus. Proteins placed by automatic annotation (unreviewed entries).

Other members. Genes: SteCoe_26763 (A0A1R2BC49), SteCoe_18401 (A0A1R2BX08)

Pathway: dimethylallyl diphosphate biosynthesis (isoprenoid biosynthesis) in Stentor coeruleus.
